L-proline biosynthesis in Halomonas cerina

Class: Amino-acid biosynthesis. Proteins placed by automatic annotation (unreviewed entries).

Sub-pathway: L-glutamate 5-semialdehyde from L-glutamate
Step 1 of 2: glutamate 5-kinase (EC 2.7.2.11). Genes: proB (FHR94_002946, A0A839V982)
  L-glutamate + ATP = L-glutamyl 5-phosphate + ADP [RHEA:14877]
Step 2 of 2: glutamate-5-semialdehyde dehydrogenase (EC 1.2.1.41). Genes: proA (FHR94_000580, A0A839V5T7)
  L-glutamate 5-semialdehyde + phosphate + NADP(+) = L-glutamyl 5-phosphate + NADPH + H(+) [RHEA:19541]

Sub-pathway: L-proline from L-glutamate 5-semialdehyde
Step 1 of 1: pyrroline-5-carboxylate reductase (EC 1.5.1.2). Genes: proC (FHR94_001489, A0A839VCL6), proC (FHR94_003095, A0A839VGT1)
  L-proline + NADP(+) = (S)-1-pyrroline-5-carboxylate + NADPH + 2 H(+) [RHEA:14109]
  L-proline + NAD(+) = (S)-1-pyrroline-5-carboxylate + NADH + 2 H(+) [RHEA:14105]
